Amino acid metabolism > amino acid racemization > PLP-independent amino acid racemase
Miscanthus sinensis, MapMan bin assignment (PLAZA 5.0)

Identifier: 4.3.2
Parent bin: Amino acid metabolism > amino acid racemization

Genes assigned to this bin (4):
Misin02G302900, Misin06G105300, Misin05G122700, Misin01G310500
